# Protein translocation > mitochondrion > outer mitochondrion membrane TOM translocation system > receptor component Tom22

Organism: Cucumis sativus
Source: MapMan bin assignment (MapMan store resource 536)

Genes assigned to this bin (2):
- csav3_3g011700
- csav3_2g012420

Identifier: 23.2.1.2
Parent bin: Protein translocation > mitochondrion > outer mitochondrion membrane TOM translocation system
